L-isoleucine biosynthesis in Mucilaginibacter ginsenosidivorans

Class: Amino-acid biosynthesis. Proteins placed by automatic annotation (unreviewed entries).

Sub-pathway: 2-oxobutanoate from L-threonine
Step 1 of 1: threonine ammonia-lyase (EC 4.3.1.19). Genes: ilvA (FRZ54_10775, A0A5B8UVW2)
  L-threonine = 2-oxobutanoate + NH4(+) [RHEA:22108]

Sub-pathway: L-isoleucine from 2-oxobutanoate
Step 1 of 4: acetolactate synthase (EC 2.2.1.6). Genes: ilvN (FRZ54_10820, A0A5B8UV85), ilvB (FRZ54_10825, A0A5B8UXI4)
  2 pyruvate + H(+) = (2S)-2-acetolactate + CO2 [RHEA:25249]
Step 3 of 4: dihydroxy-acid dehydratase (EC 4.2.1.9). Genes: ilvD (FRZ54_10830, A0A5B8UVX1)
  (2R,3R)-2,3-dihydroxy-3-methylpentanoate = (S)-3-methyl-2-oxopentanoate + H2O [RHEA:27694]
  (2R)-2,3-dihydroxy-3-methylbutanoate = 3-methyl-2-oxobutanoate + H2O [RHEA:24809]
Step 4 of 4: branched-chain-amino-acid transaminase (EC 2.6.1.42). Genes: FRZ54_00155 (A0A5B8UQV0)
  L-isoleucine + 2-oxoglutarate = (S)-3-methyl-2-oxopentanoate + L-glutamate [RHEA:24801]
  L-valine + 2-oxoglutarate = 3-methyl-2-oxobutanoate + L-glutamate [RHEA:24813]
  L-leucine + 2-oxoglutarate = 4-methyl-2-oxopentanoate + L-glutamate [RHEA:18321]

Not placed at a step:
Other members. Genes: ilvC (FRZ54_10810, A0A5B8UVX6)
